Organism: Pseudoalteromonas rubra. Proteins placed by automatic annotation (unreviewed entries).

Member: thymidylate synthase (EC 2.1.1.45). Genes: thyA (TW77_02950, A0A0F4R0H0)
  dUMP + (6R)-5,10-methylene-5,6,7,8-tetrahydrofolate = 7,8-dihydrofolate + dTMP [RHEA:12104]

Pathway: dTTP biosynthesis (pyrimidine metabolism) in Pseudoalteromonas rubra.
